Oxidative phosphorylation - Hymenobacter jejuensis
KEGG pathway hyj00190
Organism: Hymenobacter jejuensis (Prokaryotes > Bacteria > Bacteroidota > Hymenobacter)
Derived from the reference map by orthology, which does not show that the pathway is active here.
Class: Metabolism > Energy metabolism

[Reactions]
* Succinate + Quinone => Fumarate + Hydroquinone. Quinone + Succinate <=> Hydroquinone + Fumarate (R02164, EC 1.3.5.1). Catalysed by succinate dehydrogenase flavoprotein subunit: FHG12_02675; succinate dehydrogenase iron-sulfur subunit: FHG12_02680; succinate dehydrogenase cytochrome b subunit: FHG12_02670.
* Ubiquinone + NADH + H+ => Ubiquinol + NAD+. Ubiquinone + NADH + H+ + 4 H+ <=> Ubiquinol + NAD+ + 4 H+ (R11945, EC 7.1.1.2). Catalysed by NADH-quinone oxidoreductase subunit A: FHG12_05305, FHG12_00975; NADH-quinone oxidoreductase subunit B: FHG12_05310, FHG12_00980; NADH-quinone oxidoreductase subunit C: FHG12_05315; NADH-quinone oxidoreductase subunit D: FHG12_05320; NADH-quinone oxidoreductase subunit E: FHG12_05325, nuoE (FHG12_00990); NADH-quinone oxidoreductase subunit F: nuoF (FHG12_05330), nuoF (FHG12_00995); NADH-quinone oxidoreductase subunit G: FHG12_05335, nuoG (FHG12_01000); NADH-quinone oxidoreductase subunit H: nuoH (FHG12_05340), nuoH (FHG12_01005); NADH-quinone oxidoreductase subunit I: FHG12_05345, nuoI (FHG12_01010); NADH-quinone oxidoreductase subunit J: FHG12_05350, nuoJ (FHG12_01015); NADH-quinone oxidoreductase subunit K: nuoK (FHG12_01020), nuoK (FHG12_05385); NADH-quinone oxidoreductase subunit L: nuoL (FHG12_01025), nuoL (FHG12_05390); NADH-quinone oxidoreductase subunit M: nuoM (FHG12_01030), FHG12_05400; NADH-quinone oxidoreductase subunit N: FHG12_01035, FHG12_05405; NADH-quinone oxidoreductase subunit C/D: nuoC (FHG12_00985).

[Other genes on the map]
* FHG12_07170: NAD(P)/FAD-dependent oxidoreductase [K03885; EC 1.6.5.9]
* FHG12_05270: NAD(P)/FAD-dependent oxidoreductase [K03885; EC 1.6.5.9]
* cyoE (FHG12_13860): protoheme IX farnesyltransferase [K02257; EC 2.5.1.141]
* FHG12_13875: hypothetical protein [K02277; EC 7.1.1.9]
* FHG12_13865: cytochrome oxidase subunit III [K02276; EC 7.1.1.9]
* FHG12_13870: cytochrome oxidase subunit III [K02276; EC 7.1.1.9]
* FHG12_19325: cytochrome c oxidase subunit III [K02276; EC 7.1.1.9]
* FHG12_13850: cytochrome c oxidase subunit I [K02274; EC 7.1.1.9]
* FHG12_13845: cytochrome c oxidase subunit II [K02275; EC 7.1.1.9]
* FHG12_13855: heme A synthase [K02259; EC 1.17.99.9]
* ccoN (FHG12_13475): cytochrome-c oxidase, cbb3-type subunit I [K15862; EC 7.1.1.9]
* FHG12_13460: c-type cytochrome [K00406]
* FHG12_00455: cytochrome ubiquinol oxidase subunit I [K00425; EC 7.1.1.7]
* FHG12_00460: cytochrome d ubiquinol oxidase subunit II [K00426; EC 7.1.1.7]
* FHG12_16390: c-type cytochrome [K08738]
* FHG12_06595: F0F1 ATP synthase subunit alpha [K02111; EC 7.1.2.2, 7.2.2.1]
* atpD (FHG12_04470): F0F1 ATP synthase subunit beta [K02112; EC 7.1.2.2, 7.2.2.1]
* atpG (FHG12_06590): ATP synthase F1 subunit gamma [K02115]
* atpH (FHG12_06600): ATP synthase F1 subunit delta [K02113]
* atpC (FHG12_04465): ATP synthase F1 subunit epsilon [K02114]
* atpB (FHG12_06615): F0F1 ATP synthase subunit A [K02108]
* FHG12_06605: F0F1 ATP synthase subunit B [K02109]
* atpE (FHG12_06610): ATP synthase F0 subunit C [K02110]
* FHG12_13005: inorganic diphosphatase [K01507; EC 3.6.1.1]
* FHG12_06575: inorganic diphosphatase [K01507; EC 3.6.1.1]
* ppk1 (FHG12_20485): polyphosphate kinase 1 [K00937; EC 2.7.4.1]
* ppk1 (FHG12_10690): polyphosphate kinase 1 [K00937; EC 2.7.4.1]

[Modules complete in this genome]
* NADH:quinone oxidoreductase, prokaryotes (M00144)
* Cytochrome c oxidase, prokaryotes (M00155)
* F-type ATPase, prokaryotes and chloroplasts (M00157)
